Polyunsaturated fatty acid biosynthesis in Chroicocephalus maculipennis

Class: Lipid metabolism. Proteins placed by automatic annotation (unreviewed entries).

Other members. Genes: Fads1_0 (CHRMAC_R04677, A0A7K5NMJ0)
